Bacterial secretion system - Aquabacterium olei
KEGG pathway aon03070
Organism: Aquabacterium olei (Prokaryotes > Bacteria > Betaproteobacteria > Aquabacterium)
Projected from a reference pathway through KEGG orthologs, so not all of it need apply to this organism.
Class: Environmental Information Processing > Membrane transport

Genes
- DEH84_05375: channel protein TolC [K12340]
- DEH84_17890: general secretion pathway protein GspD [K02453]
- DEH84_15905: hypothetical protein [K02452]
- DEH84_17860: type II secretion system protein [K02455]
- gspF (DEH84_15850): type II secretion system protein GspF [K02455]
- gspG (DEH84_17855): type II secretion system protein GspG [K02456]
- DEH84_17895: general secretion pathway protein GspG [K02456]
- DEH84_17900: type II secretion system protein G [K02456]
- DEH84_00255: prepilin-type cleavage/methylation domain-containing protein [K02456]
- gspG (DEH84_15900): type II secretion system protein GspG [K02456]
- gspH (DEH84_15895): type II secretion system protein GspH [K02457]
- gspI (DEH84_15890): type II secretion system protein GspI [K02458]
- DEH84_15885: general secretion pathway protein GspJ [K02459]
- DEH84_15880: general secretion pathway protein GspK [K02460]
- DEH84_15875: general secretion pathway protein GspL [K02461]
- DEH84_15870: general secretion pathway protein GspM [K02462]
- DEH84_17865: general secretion pathway protein GspE [K02454; EC 7.4.2.8]
- DEH84_05795: type II secretion system protein E [K02454; EC 7.4.2.8]
- gspE (DEH84_15855): type II secretion system protein GspE [K02454; EC 7.4.2.8]
- secD (DEH84_01580): protein translocase subunit SecD [K03072]
- DEH84_01585: protein translocase subunit SecF [K03074]
- DEH84_00820: preprotein translocase subunit SecE [K03073]
- DEH84_11240: preprotein translocase subunit SecG [K03075]
- DEH84_15150: preprotein translocase subunit SecY [K03076]
- DEH84_01575: preprotein translocase subunit YajC [K03210]
- DEH84_17370: membrane protein insertase YidC [K03217]
- DEH84_13920: preprotein translocase subunit SecA [K03070; EC 7.4.2.8]
- DEH84_10860: signal recognition particle-docking protein FtsY [K03110]
- DEH84_14930: protein-export chaperone SecB [K03071]
- DEH84_10870: signal recognition particle protein [K03106; EC 3.6.5.4]
- DEH84_05315: Sec-independent protein translocase subunit TatA [K03116]
- DEH84_05310: Sec-independent protein translocase subunit TatB [K03117]
- tatC (DEH84_05305): twin-arginine translocase subunit TatC [K03118]
- DEH84_00695: hypothetical protein [K11904]
- DEH84_16895: type VI secretion system tip protein VgrG [K11904]
- DEH84_00420: hypothetical protein [K11904]
- DEH84_12745: type VI secretion system tube protein Hcp [K11903]
- tssJ (DEH84_12765): type VI secretion system lipoprotein TssJ [K11906]
- icmF (DEH84_04695): type VI secretion system membrane subunit TssM [K11891]
- DEH84_12775: type VI secretion system protein ImpK [K11892]
- clpV (DEH84_12725): type VI secretion system ATPase TssH [K11907]
